Receptor: lhfpl4
Organism: Xenopus tropicalis

Ligands in cell-cell communication lists:
1. nlgn2: listed by ConnectomeDB2025; inferred from the human pair; PMID 29742426